Adherens junction - Pteronotus mesoamericanus (Parnell's mustached bat)
KEGG pathway ppam04520
Organism: Pteronotus mesoamericanus (Parnell's mustached bat) (Eukaryotes > Animals > Mammals > Chiroptera)
Projected from a reference pathway through KEGG orthologs, so not all of it need apply to this organism.
Class: Cellular Processes > Cellular community - eukaryotes

Cell-cell adherens junctions (AJs), the most common type of intercellular adhesions, are important for maintaining tissue architecture and cell polarity and can limit cell movement and proliferation. At AJs, E-cadherin serves as an essential cell adhesion molecules (CAMs). The cytoplasmic tail binds beta-catenin, which in turn binds alpha-catenin. Alpha-catenin is associated with F-actin bundles directly and indirectly. The integrity of the cadherin-catenin complex is negatively regulated by phosphorylation of beta-catenin by receptor tyrosine kinases (RTKs) and cytoplasmic tyrosine kinases (Fer, Fyn, Yes, and Src), which leads to dissociation of the cadherin-catenin complex. Integrity of this complex is positively regulated by beta -catenin phosphorylation by casein kinase II, and dephosphorylation by protein tyrosine phosphatases. Changes in the phosphorylation state of beta-catenin affect cell-cell adhesion, cell migration and the level of signaling beta-catenin. Wnt signaling acts as a positive regulator of beta-catenin by inhibiting beta-catenin degradation, which stabilizes beta-catenin, and causes its accumulation. Cadherin may acts as a negative regulator of signaling beta-catenin as it binds beta-catenin at the cell surface and thereby sequesters it from the nucleus. Nectins also function as CAMs at AJs, but are more highly concentrated at AJs than E-cadherin. Nectins transduce signals through Cdc42 and Rac, which reorganize the actin cytoskeleton, regulate the formation of AJs, and strengthen cell-cell adhesion.

Interactions and regulation (reference wiring, genes placed by orthology)
* NECTIN1 group (NECTIN1, NECTIN2, NECTIN3, NECTIN4) binds NECTIN1 group.
* NECTIN1 group activates PARD3.
* NECTIN1 group acts indirectly on SRC.
* SRC activates FARP2 by phosphorylation.
* SRC acts indirectly on RAC1 group (RAC1, RAC2, RAC3, 129078413 [RAC1]).
* FARP2 activates CDC42.
* CDC42 activates WASL, WAS and IQGAP1.
* CDC42 acts indirectly on RAC1 group.
* WASL activates ACTB/ACTG1.
* ACTB/ACTG1 binds ACTN1/ACTN4, VCL, TJP1 and CTNNA1/CTNNA3/CTNNA2.
* ACTN1/ACTN4 binds LMO7 and SSX2IP.
* LMO7 binds AFDN.
* AFDN binds NECTIN1 group.
* AFDN activates ACTB/ACTG1.
* SSX2IP binds AFDN.
* CTNNA1/CTNNA3/CTNNA2 binds ACTN1/ACTN4, VCL and CTNNB1.
* VCL binds SORBS1.
* SORBS1 binds AFDN.
* WAS activates ACTB/ACTG1.
* IQGAP1 activates ACTB/ACTG1.
* RAC1 group activates IQGAP1 and the complex of WASF2/WASF1/WASF3 + BAIAP2.
* The complex of WASF2/WASF1/WASF3 + BAIAP2 activates ACTB/ACTG1.
* CTNND1 activates CDC42 group (RAC1, CDC42, RAC2, RAC3, 129078413 [RAC1]).
* CDC42 group inhibits IQGAP1.
* ACP1 activates CTNNB1 by dephosphorylation.
* PTPRM activates CTNNB1 and CTNND1 by dephosphorylation.
* CDH1 binds CDH1 and CTNNB1.
* CSNK2A1 group (CSNK2A1, CSNK2A2, CSNK2B, 129080585 [CSNK2A]) activates CTNNB1 by phosphorylation.
* RHOA/129074464 [RHOA]/129085967 [RHOA] activates ACTB/ACTG1.
* PTPRB activates CTNNB1 by dephosphorylation.
* PTPRF activates CTNNB1 by dephosphorylation.
* PTPN1 activates CTNNB1 by dephosphorylation.
* PTPN6 activates CTNND1 by dephosphorylation.
* PTPRJ activates CTNND1 by dephosphorylation.
* CTNND1 inhibits RHOA/129074464 [RHOA]/129085967 [RHOA].
* TCF7 group (TCF7, TCF7L1, TCF7L2, LEF1) binds CTNNB1.
* IGF1R inhibits CTNNB1 by phosphorylation.
* CTNNB1 activates CTNNB1.
* CDH1 dissociates from CDH1 and CTNNB1.
* IQGAP1 inhibits CTNNB1.
* SRC inhibits CTNNB1 by phosphorylation.
* YES1 inhibits CTNND1 by phosphorylation.
* YES1 activates FYN and FER by phosphorylation.
* FER inhibits CTNNB1 and CTNND1 by phosphorylation.
* FYN inhibits CTNNB1 and CTNND1 by phosphorylation.
* CTNNA1/CTNNA3/CTNNA2 dissociates from CTNNB1 and ACTB/ACTG1.
* CTNNA1/CTNNA3/CTNNA2 binds TJP1 and AFDN.
* ACTB/ACTG1 binds AFDN.
* CDH5 binds CDH5.
* CDH5 binds CTNNB1.
* CTNNB1 binds CCM2.
* CCM2 binds PDCD10 and SMURF1/SMURF2.
* SMURF1/SMURF2 inhibits RHOA/129074464 [RHOA]/129085967 [RHOA] by ubiquitination.
* RHOA/129074464 [RHOA]/129085967 [RHOA] activates ROCK1/ROCK2.
* ROCK1/ROCK2 activates MYL2 group (MYL2, MYL7, MYL9, MYL10, MYL11, 129083566 [MYL9], 129068771 [MYL12], 129074248 [MYL12], 129076246 [MYL12], 129078611 [MYL12], 129078613 [MYL12]) by phosphorylation.
* MET inhibits CTNND1 and CTNNB1 by phosphorylation.
* EGFR/ERBB2 inhibits CTNND1 and CTNNB1 by phosphorylation.
* EGFR/ERBB2 acts indirectly on MAPK3/MAPK1.
* MAPK3/MAPK1 acts indirectly on SNAI2.
* FGFR1 acts indirectly on SNAI1.
* TGFBR2/TGFBR1 acts indirectly on SNAI1 and the complex of SMAD4 + SMAD3.
* HEG1 binds KRIT1.
* KRIT1 binds CCM2 and RAP1A/RAP1B.
* RAP1A/RAP1B binds the complex of RASIP1 + RADIL.
* ARHGAP29 binds RASIP1.
* ARHGAP29 inhibits RHOA/129074464 [RHOA]/129085967 [RHOA].
* RASIP1 binds the complex of RASIP1 + RADIL.
* MAP3K7 activates NLK by phosphorylation.

Genes
* TJP1 (129061238): tight junction protein ZO-1 isoform X1 [K05701]
* IGF1R (129061268): insulin-like growth factor 1 receptor isoform X1 [K05087; EC 2.7.10.1]
* CTNND1 (129062661): catenin delta-1 isoform X1 [K05690]
* WASL (129063293): actin nucleation-promoting factor WASL isoform X1 [K23612]
* MET (129063382): hepatocyte growth factor receptor isoform X1 [K05099; EC 2.7.10.1]
* KRIT1 (129063419): krev interaction trapped protein 1 [K17705]
* RAP1A (129063844): ras-related protein Rap-1A [K04353]
* SMAD3 (129064154): mothers against decapentaplegic homolog 3 [K23605]
* FGFR1 (129064807): fibroblast growth factor receptor 1 isoform X1 [K04362; EC 2.7.10.1]
* INSR (129064990): insulin receptor isoform X1 [K04527; EC 2.7.10.1]
* WAS (129065127): actin nucleation-promoting factor WAS [K05747]
* SSX2IP (129065580): afadin- and alpha-actinin-binding protein isoform X1 [K06085]
* ACTN1 (129065941): alpha-actinin-1 isoform X1 [K05699]
* CTNNA1 (129066646): catenin alpha-1 [K05691]
* TCF7 (129066685): transcription factor 7 isoform X1 [K02620]
* SMURF1 (129066710): E3 ubiquitin-protein ligase SMURF1 isoform X1 [K04678; EC 2.3.2.26]
* WASF1 (129067169): actin-binding protein WASF1 isoform X1 [K05753]
* CSNK2B (129067313): casein kinase II subunit beta [K03115]
* ROCK2 (129067577): rho-associated protein kinase 2 isoform X1 [K17388; EC 2.7.11.39]
* MAP3K7 (129067639): mitogen-activated protein kinase kinase kinase 7 isoform X1 [K04427; EC 2.7.11.25]
* FYN (129067708): tyrosine-protein kinase Fyn isoform X1 [K05703; EC 2.7.10.2]
* ACP1 (129067816): low molecular weight phosphotyrosine protein phosphatase isoform X1 [K14394; EC 3.1.3.2, 3.1.3.48]
* RAC1 (129068140): ras-related C3 botulinum toxin substrate 1 isoform X1 [K04392]
* FARP2 (129068274): FERM, ARHGEF and pleckstrin domain-containing protein 2 [K06082]
* 129068771: myosin regulatory light polypeptide 9-like [K12757]
* CCM2 (129068858): cerebral cavernous malformations 2 protein isoform X1 [K26416]
* MYL7 (129068868): myosin regulatory light chain 2, atrial isoform [K12754]
* EGFR (129068919): epidermal growth factor receptor isoform X1 [K04361; EC 2.7.10.1]
* ACTB (129069129): actin, cytoplasmic 1 [K05692]
* CDC42 (129069153): cell division control protein 42 homolog isoform X1 [K04393]
* WASF2 (129069219): actin-binding protein WASF2 [K05748]
* PTPRF (129069373): receptor-type tyrosine-protein phosphatase F isoform X1 [K05695; EC 3.1.3.48]
* RADIL (129069376): ras-associating and dilute domain-containing protein [K26418]
* VCL (129069862): vinculin isoform X1 [K05700]
* CTNNA3 (129069949): catenin alpha-3 [K05691]
* SMURF2 (129070217): E3 ubiquitin-protein ligase SMURF2 [K04678; EC 2.3.2.26]
* NLK (129070287): serine/threonine-protein kinase NLK [K04468; EC 2.7.11.24]
* SNAI1 (129070428): zinc finger protein SNAI1 [K05707]
* MYL9 (129070464): myosin regulatory light polypeptide 9 [K12755]
* PTPN1 (129070618): tyrosine-protein phosphatase non-receptor type 1 [K05696; EC 3.1.3.48]
* SRC (129070719): proto-oncogene tyrosine-protein kinase Src isoform X1 [K05704; EC 2.7.10.2]
* CSNK2A1 (129070794): casein kinase II subunit alpha isoform X1 [K03097; EC 2.7.11.1]
* RAC2 (129071250): ras-related C3 botulinum toxin substrate 2 [K07860]
* HEG1 (129071819): protein HEG homolog 1 isoform X1 [K24472]
* WASF3 (129073502): actin-binding protein WASF3 isoform X1 [K06083]
* NECTIN3 (129073686): nectin-3 [K06592]
* CTNNA2 (129073940): catenin alpha-2 isoform X1 [K05691]
* TCF7L1 (129073949): transcription factor 7-like 1 [K04490]
* 129074248: myosin regulatory light polypeptide 9-like [K12757]
* 129074464: transforming protein RhoA-like isoform X1 [K04513]
* CDH1 (129075248): cadherin-1 [K05689]
* CDH5 (129075291): cadherin-5 isoform X1 [K06533]
* CSNK2A2 (129075298): casein kinase II subunit alpha' [K03097; EC 2.7.11.1]
* RAP1B (129075864): ras-related protein Rap-1b [K07836]
* PTPRB (129075883): receptor-type tyrosine-protein phosphatase beta isoform X1 [K05694; EC 3.1.3.48]
* PDCD10 (129076109): programmed cell death protein 10 [K18269]
* 129076246: myosin regulatory light chain 12B [K12757]
* SORBS1 (129077063): sorbin and SH3 domain-containing protein 1 isoform X1 [K06086]
* TCF7L2 (129077183): transcription factor 7-like 2 isoform X1 [K04491]
* PARD3 (129077765): partitioning defective 3 homolog isoform X1 [K04237]
* EP300 (129077851): histone acetyltransferase p300 [K04498; EC 2.3.1.48]
* MYL11 (129078047): myosin regulatory light chain 11 [K12758]
* MAPK3 (129078069): mitogen-activated protein kinase 3 [K04371; EC 2.7.11.24]
* 129078413: ras-related C3 botulinum toxin substrate 1-like [K04392]
* 129078611: myosin regulatory light chain 12B [K12757]
* 129078613: myosin regulatory light polypeptide 9 isoform X1 [K12757]
* YES1 (129078620): tyrosine-protein kinase Yes isoform X1 [K05705; EC 2.7.10.2]
* ROCK1 (129078629): rho-associated protein kinase 1 isoform X1 [K04514; EC 2.7.11.39]
* SMAD4 (129078725): mothers against decapentaplegic homolog 4 [K04501]
* TGFBR1 (129079398): TGF-beta receptor type-1 [K04674; EC 2.7.11.30]
* 129080585: LOW QUALITY PROTEIN: casein kinase II subunit alpha-like [K03097; EC 2.7.11.1]
* LMO7 (129080919): LIM domain only protein 7 isoform X1 [K06084]
* PTPRJ (129081418): receptor-type tyrosine-protein phosphatase eta [K05698; EC 3.1.3.48]
* PTPRM (129081685): receptor-type tyrosine-protein phosphatase mu isoform X1 [K05693; EC 3.1.3.48]
* NECTIN4 (129081946): nectin-4 [K06593]
* RASIP1 (129082795): ras-interacting protein 1 [K26417]
* NECTIN2 (129082845): nectin-2 isoform X1 [K06531]
* ACTN4 (129083237): alpha-actinin-4 isoform X1 [K05699]
* MYL10 (129083333): myosin regulatory light chain 10 [K12756]
* IQGAP1 (129083457): ras GTPase-activating-like protein IQGAP1 [K16848]
* 129083566: myosin regulatory light polypeptide 9-like isoform X1 [K12755]
* CREBBP (129083641): CREB-binding protein isoform X1 [K04498; EC 2.3.1.48]
* FER (129083920): tyrosine-protein kinase Fer [K08889; EC 2.7.10.2]
* PTPN6 (129085050): tyrosine-protein phosphatase non-receptor type 6 isoform X1 [K05697; EC 3.1.3.48]
* LEF1 (129085299): lymphoid enhancer-binding factor 1 isoform X1 [K04492]
* ARHGAP29 (129085728): rho GTPase-activating protein 29 isoform X1 [K20644]
* 129085967: LOW QUALITY PROTEIN: transforming protein RhoA-like [K04513]
* NECTIN1 (129085982): nectin-1 [K06081]
* MAPK1 (129086248): mitogen-activated protein kinase 1 [K04371; EC 2.7.11.24]
* ACTG1 (129086550): actin, cytoplasmic 2 [K05692]
* BAIAP2 (129086609): brain-specific angiogenesis inhibitor 1-associated protein 2 isoform X1 [K05627]
* RAC3 (129086649): ras-related C3 botulinum toxin substrate 3 isoform X1 [K07861]
* ERBB2 (129087036): receptor tyrosine-protein kinase erbB-2 [K05083; EC 2.7.10.1]
* MYL2 (129087184): myosin regulatory light chain 2, ventricular/cardiac muscle isoform [K10351]
* RHOA (129087688): transforming protein RhoA [K04513]
* AFDN (129088138): afadin isoform X1 [K05702]
* TGFBR2 (129088202): TGF-beta receptor type-2 [K04388; EC 2.7.11.30]
* CTNNB1 (129088214): catenin beta-1 isoform X1 [K02105]
* SNAI2 (129088447): zinc finger protein SNAI2 [K05706]

Related pathways
* MAPK signaling pathway; Cytokine-cytokine receptor interaction; Wnt signaling pathway; TGF-beta signaling pathway; Tight junction; Regulation of actin cytoskeleton
